MapMan bin: Protein homeostasis > ubiquitin-proteasome system > ubiquitin-fold protein conjugation > ubiquitin conjugation (ubiquitylation) > ubiquitin-ligase E3 activities > RING-domain E3 ligase activities > RING-v-class E3 ligase
Species: Spirodela polyrhiza
Database: MapMan bin assignment (PLAZA 5.0)
Identifier: 19.2.2.1.4.3.4
Parent bin: Protein homeostasis > ubiquitin-proteasome system > ubiquitin-fold protein conjugation > ubiquitin conjugation (ubiquitylation) > ubiquitin-ligase E3 activities > RING-domain E3 ligase activities

Genes assigned to this bin (7):
Spipo0G0052700 Spipo0G0076900 Spipo16G0055900 Spipo18G0029600 Spipo2G0037700 Spipo3G0025200 Spipo4G0089500
